Tetrahydrofolate biosynthesis in Butyricicoccus porcorum

Class: Cofactor biosynthesis. Proteins placed by automatic annotation (unreviewed entries).

Sub-pathway: 2-amino-4-hydroxy-6-hydroxymethyl-7,8-dihydropteridine diphosphate from 7,8-dihydroneopterin triphosphate
Step 4 of 4: 2-amino-4-hydroxy-6-hydroxymethyldihydropteridine diphosphokinase (EC 2.7.6.3); dihydroneopterin aldolase (EC 4.1.2.25). Genes: CBW42_13575 (A0A252F0K9)
  6-hydroxymethyl-7,8-dihydropterin + ATP = (7,8-dihydropterin-6-yl)methyl diphosphate + AMP + H(+) [RHEA:11412]
  7,8-dihydroneopterin = 6-hydroxymethyl-7,8-dihydropterin + glycolaldehyde [RHEA:10540]

Sub-pathway: 7,8-dihydrofolate from 2-amino-4-hydroxy-6-hydroxymethyl-7,8-dihydropteridine diphosphate and 4-aminobenzoate
Step 1 of 2: dihydropteroate synthase (EC 2.5.1.15). Genes: CBW42_13580 (A0A252F0K7)
  (7,8-dihydropterin-6-yl)methyl diphosphate + 4-aminobenzoate = 7,8-dihydropteroate + diphosphate [RHEA:19949]
